UDP-alpha-D-glucuronate biosynthesis in Pseudonocardia asaccharolytica DSM 44247 = NBRC 16224

Class: Nucleotide-sugar biosynthesis. Proteins placed by automatic annotation (unreviewed entries).

Sub-pathway: UDP-alpha-D-glucuronate from UDP-alpha-D-glucose
Step 1 of 1: UDP-glucose 6-dehydrogenase (EC 1.1.1.22). Genes: PA7_38860 (A0A511D5I4)
  UDP-alpha-D-glucose + 2 NAD(+) + H2O = UDP-alpha-D-glucuronate + 2 NADH + 3 H(+) [RHEA:23596]
